Organism: Lolium perenne
Source: MapMan bin assignment (PLAZA 5.0)

Multi-functional transporter (1):
V3.Lp_chr7_0.1G2752

MapMan bin: Phytohormone action > gibberellin > transport
Identifier: 11.6.4
Parent bin: Phytohormone action > gibberellin
Child terms with annotated genes: Phytohormone action > gibberellin > transport > multi-functional transporter (NPF3.1) (1)
